Organism: Papilio machaon. Proteins placed by automatic annotation (unreviewed entries).

Sub-pathway: (S)-lactate from pyruvate
Step 1 of 1: L-lactate dehydrogenase (EC 1.1.1.27). Genes: RR48_09006 (A0A194R3C8)
  (S)-lactate + NAD(+) = pyruvate + NADH + H(+) [RHEA:23444]

Pathway: pyruvate fermentation to lactate (fermentation) in Papilio machaon.
